Aminobenzoate degradation - Rhodopseudomonas sp. BAL398
KEGG pathway rhol00627
Organism: Rhodopseudomonas sp. BAL398 (Prokaryotes > Bacteria > Alphaproteobacteria > Rhodopseudomonas)
Genes are placed on KEGG's reference pathway by orthology. The organism may not use every step.
Only part of this genome's gene assignments is listed here.
Class: Metabolism > Xenobiotics biodegradation and metabolism

## Reactions
  Benzoyl phosphate => Benzoate. Benzoyl phosphate + H2O <=> Benzoate + Orthophosphate (R01421, EC 3.6.1.7). Catalysed by acylphosphatase: RBJ75_07740.
  3,4-Dihydroxybenzoate => 4-Carboxy-2-hydroxymuconate semialdehyde. 3,4-Dihydroxybenzoate + Oxygen <=> 4-Carboxy-2-hydroxymuconate semialdehyde (R01632, EC 1.13.11.8). Catalysed by protocatechuate 4,5-dioxygenase, alpha chain: ligA (RBJ75_17735); protocatechuate 4,5-dioxygenase, beta chain: RBJ75_25065.
  4-Hydroxyphenylglyoxylate => 4-Hydroxybenzaldehyde. 4-Hydroxyphenylglyoxylate <=> 4-Hydroxybenzaldehyde + CO2 (R02672, EC 4.1.1.7). Catalysed by benzoylformate decarboxylase: mdlC (RBJ75_13175).
  alpha-Oxo-benzeneacetic acid => Benzaldehyde. alpha-Oxo-benzeneacetic acid <=> Benzaldehyde + CO2 (R01764, EC 4.1.1.7). Catalysed by benzoylformate decarboxylase: mdlC.
  Benzonitrile => Benzoate. Benzonitrile + 2 H2O <=> Benzoate + Ammonia (R05591, EC 3.5.5.1). Catalysed by nitrilase: RBJ75_19015.
  Benzonitrile => Benzamide. Benzonitrile + H2O <=> Benzamide (R05596, EC 4.2.1.84). Catalysed by nitrile hydratase subunit alpha: nthA (RBJ75_05550); nitrile hydratase subunit beta: nthB (RBJ75_05555).
  Benzamide => Benzoate. Benzamide + H2O <=> Benzoate + Ammonia (R05590, EC 3.5.1.4). Catalysed by amidase: RBJ75_00705, RBJ75_00710, RBJ75_01495, RBJ75_16795.
  3-O-Methylgallate => 2-Pyrone-4,6-dicarboxylate. 3-O-Methylgallate + Oxygen <=> 2-Pyrone-4,6-dicarboxylate + Methanol (R04280, EC 1.13.11.8). Catalysed by protocatechuate 4,5-dioxygenase, alpha chain: ligA; protocatechuate 4,5-dioxygenase, beta chain: RBJ75_25065.
  Gallate => (1E)-4-Oxobut-1-ene-1,2,4-tricarboxylate. Gallate + Oxygen <=> (1E)-4-Oxobut-1-ene-1,2,4-tricarboxylate (R09565, EC 1.13.11.8). Catalysed by protocatechuate 4,5-dioxygenase, alpha chain: ligA; protocatechuate 4,5-dioxygenase, beta chain: RBJ75_25065.
  3-O-Methylgallate => 4-Carboxy-2-hydroxy-6-methoxy-6-oxohexa-2,4-dienoate. 3-O-Methylgallate + Oxygen <=> 4-Carboxy-2-hydroxy-6-methoxy-6-oxohexa-2,4-dienoate (R09272, EC 1.13.11.8). Catalysed by protocatechuate 4,5-dioxygenase, alpha chain: ligA; protocatechuate 4,5-dioxygenase, beta chain: RBJ75_25065.
